LPS lipid A biosynthesis in Tabrizicola oligotrophica

Class: Bacterial outer membrane biogenesis. Proteins placed by automatic annotation (unreviewed entries).

Member: glucosamine-1-phosphate N-acetyltransferase (EC 2.3.1.157); UDP-N-acetylglucosamine diphosphorylase (EC 2.7.7.23). Genes: glmU (G4Z14_02995, A0A6M0QQ34)
  alpha-D-glucosamine 1-phosphate + acetyl-CoA = N-acetyl-alpha-D-glucosamine 1-phosphate + CoA + H(+) [RHEA:13725]
  N-acetyl-alpha-D-glucosamine 1-phosphate + UTP + H(+) = UDP-N-acetyl-alpha-D-glucosamine + diphosphate [RHEA:13509]
